coenzyme A biosynthesis I (prokaryotic)

Organism: Oryza nivara
Source: OnivaraCyc enzyme list, placed on PMN pathways by enzyme name (computationally predicted pathway/genome database)

Identifier: COA-PWY
Synonyms: CoA biosynthesis
Pathway class: Coenzyme A Biosynthesis
Linked pathways: (R)-4'-phosphopantothenate -> phosphopantothenate biosynthesis I; 3'-dephospho-CoA -> citrate lyase activation
Evidence in the reference record: experimental

Summary (from the reference record of this pathway):
General background: Coenzyme A (CoA) is a cofactor of ubiquitous occurrence in plants, bacteria and animals needed in a large number of enzymatic reactions central to intermediary metabolism, including the oxidation of fatty acids, carbohydrates, and amino acids. Coenzyme A is the common acyl carrier in prokaryotic and eukaryotic cells required for a multitude of reactions for both biosynthetic and degradative pathways amongst others forming derivatives that are key intermediates in energy metabolism [PMID 16415216]. The biosynthesis of CoA is of equal importance with regard to its recognition as a target for antibacterial drug discovery and to the association of human neurodegenerative disorder with mutations in pantothenate kinase [PMID 15893380]. About the pathway: The biosynthesis of CoA is carried out from pantothenate in five enzymatic steps. All of the enzymes involved have been recently identified in Arabidopsis thaliana and the metabolic sequence confirmed in vitro by combining the recombinant enzymes [PMID 12860978]. Pantothenate kinase, the enzyme catalyzing the first step, phosphorylates 4'-phosphopantothenate to 4'-phosphopantothenate followed by the addition of cysteine resulting in the formation of (R)-4'-phospho-N-pantothenoylcysteine (PPC). PPC is decarboxylated in the next reaction to 4'-phosphopantetheine and then in two successive reactions converted to CoA by the enzymatic action of 4'-phosphopantetheine adenylyltransferase and dephospho-CoA kinase [PMID 12860978] [PMID 12614618]. The reactions in the biosynthetic route towards CoA parallel the reaction sequence obtained in bacteria but differ regarding the functionality of the involved enzymes. In plants every step is catalyzed by single monofunctional enzymes, whereas in bacteria and mammals bifunctional enzymes are employed [PMID 16415216].

Reaction steps:
1. (R)-4'-phosphopantothenate + L-cysteine + CTP => (R)-4'-phosphopantothenoyl-L-cysteine + diphosphate + CMP + H+ (EC 6.3.2.5; P-PANTOCYSLIG-RXN)
   enzyme: phosphopantothenoylcysteine synthetase, encoded by ONIVA02G23750
2. H+ + (R)-4'-phosphopantothenoyl-L-cysteine => 4'-phosphopantetheine + CO2 (EC 4.1.1.36; P-PANTOCYSDECARB-RXN)
   enzyme: 4'-phosphopantothenoylcysteine decarboxylase, encoded by ONIVA06G07320
3. H+ + 4'-phosphopantetheine + ATP => 3'-dephospho-CoA + diphosphate (EC 2.7.7.3; PANTEPADENYLYLTRAN-RXN)
   enzyme: pantetheine-phosphate adenylyltransferase, encoded by ONIVA02G02630, ONIVA07G03800
4. 3'-dephospho-CoA + ATP => coenzyme A + ADP + H+ (EC 2.7.1.24; DEPHOSPHOCOAKIN-RXN)
   enzyme: dephospho-CoA kinase, encoded by ONIVA05G08790

Genes (5): ONIVA02G23750, ONIVA06G07320, ONIVA02G02630, ONIVA07G03800, ONIVA05G08790
